L-tryptophan biosynthesis in Nocardioides luteus

Class: Amino-acid biosynthesis. Proteins placed by automatic annotation (unreviewed entries).

Sub-pathway: L-tryptophan from chorismate
Step 2 of 5: anthranilate phosphoribosyltransferase (EC 2.4.2.18). Genes: trpD (UG56_021340, A0A1J4MZC8)
  N-(5-phospho-beta-D-ribosyl)anthranilate + diphosphate = 5-phospho-alpha-D-ribose 1-diphosphate + anthranilate [RHEA:11768]
Step 4 of 5: indole-3-glycerol-phosphate synthase (EC 4.1.1.48). Genes: trpC (UG56_014990, A0A1J4N5L4)
  1-(2-carboxyphenylamino)-1-deoxy-D-ribulose 5-phosphate + H(+) = (1S,2R)-1-C-(indol-3-yl)glycerol 3-phosphate + CO2 + H2O [RHEA:23476]
Step 5 of 5: tryptophan synthase (EC 4.2.1.20). Genes: trpA (UG56_014980, A0A1J4N2W2), trpB (UG56_014985, A0A1J4N4K0)
  (1S,2R)-1-C-(indol-3-yl)glycerol 3-phosphate + L-serine = D-glyceraldehyde 3-phosphate + L-tryptophan + H2O [RHEA:10532]
